Gut microbiome atlas model msp_0397: Cysteine and methionine metabolism
Organism: unclassified Lachnospiraceae (metagenomic species pangenome msp_0397)
31 reactions.
The model file names no subsystems; reactions are grouped by the subsystem or pathway that their identifiers have in BiGG, VMH, KEGG or MetaCyc, so a group may be only a fragment of its pathway.

reaction | equation | compartment | EC | gene rule | PMID
serine O-acetyltransferase | Acetyl-CoA + L-Serine → CoA + O-Acetyl-L-serine | cytosol | 2.3.1.30 | - | -
O3-Acetyl-L-serine acetate-lyase (adding hydrogen sulfide) | H2S + O-Acetyl-L-serine → Acetate + H+ + L-Cysteine | cytosol | 2.5.1.47, 2.5.1.65, 4.2.99.8 | - | -
O-Acetyl-L-homoserine succinate-lyase (adding cysteine) | L-Cysteine + O-Acetyl-L-homoserine ⇌ Acetate + Cystathionine | cytosol | 2.5.1.49, 4.2.99.9 | - | -
L-Cysteine L-homocysteine-lyase (deaminating) | H2O + L-Cysteine → NH3 + Pyruvate + H2S | cytosol | 4.1.99.1, 4.4.1.1, 4.4.1.8 | - | -
L-Cystine Lysteine-lyase (deaminating) | H2O + L-Cystine ⇌ NH3 + Pyruvate + Thiocysteine | cytosol | 4.4.1.1, 4.4.1.8 | - | -
O-Acetyl-L-homoserine acetate-lyase (adding methanethiol) | H2S + O-Acetyl-L-homoserine → Acetate + H+ + Homocysteine | cytosol | 2.5.1.49, 4.2.99.8, 4.2.99.10 | - | -
5-Methyltetrahydrofolate:L-homocysteine S-methyltransferase | 5-Methyltetrahydrofolate + Homocysteine → L-Methionine + Tetrahydrofolate | cytosol | 2.1.1.13, 2.1.1.14 | - | -
ATP:L-methione S-adenosyltransferase | H2O + ATP + L-Methionine ⇌ Phosphate + PPi + S-Adenosyl-L-methionine | cytosol | 2.5.1.6 | - | -
S-Adenosyl-L-methionine carboxy-lyase | S-Adenosyl-L-methionine + H+ → CO2 + S-Adenosylmethioninamine | cytosol | 4.1.1.50 | - | -
S-Adenosylmethioninamine:putrescine 3-aminopropyltransferase | Putrescine + S-Adenosylmethioninamine → H+ + 5-Methylthioadenosine + Spermidine | cytosol | 2.5.1.16 | - | -
5'-Methylthioadenosine:orthophosphate | Phosphate + H+ + 5-Methylthioadenosine ⇌ Adenine + methylthioribose-1-phosphate | cytosol | 2.4.2.28 | - | -
S-Adenosyl-L-homocysteine homocysteinylribohydrolase | H2O + S-Adenosyl-homocysteine ⇌ Adenine + S-Ribosylhomocysteine | cytosol | 3.2.2.9 | - | -
5-Methylthio-5-deoxy-D-ribose-1-phosphate ketol-isomerase | methylthioribose-1-phosphate ⇌ methylthioribulose-1-phosphate | cytosol | 5.3.1.23 | - | -
S-Methyl-5-thio-D-ribulose-1-phosphate hydro-lyase | methylthioribulose-1-phosphate → H2O + 2,3-diketo5-methylthio-1-phosphopentane | cytosol | 4.2.1.109 | - | -
2,3-diketo-5-methylthiopentyl-1-phosphate enolase | 2,3-diketo5-methylthio-1-phosphopentane ⇌ H+ + 2-Hydroxy-3-keto-5-methylthiopentenyl-1-phosphate | cytosol | 3.1.3.77 | - | -
2-hydroxy-3-keto-5-methylthiopentenyl-1-phosphate phophatase | H2O + 2-Hydroxy-3-keto-5-methylthiopentenyl-1-phosphate → Phosphate + H+ + 1,2-dihydroxy-3-keto-5-methylthiopentene | cytosol | 3.1.3.77 | - | -
1,2-dihydroxy-5-(methylthio)pent-1-en-3-one:oxygen oxidoreductase | O2 + 1,2-dihydroxy-3-keto-5-methylthiopentene → Formate + H+ + 4-methylthio 2-oxobutyrate | cytosol | 1.13.11.54 | - | -
2-keto-4-methylthiobutyrate transamination | L-Glutamate + 4-methylthio 2-oxobutyrate ⇌ 2-Oxoglutarate + L-Methionine | cytosol | 2.6.1.5, 2.6.1.57 | - | -
L-Cysteine:2-oxoglutarate aminotransferase | 2-Oxoglutarate + L-Cysteine ⇌ L-Glutamate + Mercaptopyruvate | cytosol | 2.6.1.3, 2.6.1.1 | - | -
L-Cysteate:2-oxoglutarate aminotransferase | 2-Oxoglutarate + L-Cysteate ⇌ L-Glutamate + 3-Sulfopyruvate | cytosol | 2.6.1.1 | - | -
3-Sulfino-L-alanine:2-oxoglutarate aminotransferase | L-Glutamate + 3-Sulfinopyruvate → 2-Oxoglutarate + 3-Sulfinoalanine | cytosol | 2.6.1.1 | - | -
S-Adenosylmethioninamine:putrescine 3-aminopropyltransferase | Spermidine + S-Adenosylmethioninamine → H+ + 5-Methylthioadenosine + Spermine | cytosol | 2.5.1.16, 2.5.1.22 | - | -
S-Adenosyl-L-methionine:DNA (cytosine-5-)-methyltransferase | S-Adenosyl-L-methionine + DNA cytosine → S-Adenosyl-homocysteine + H+ + DNA 5-methylcytosine | cytosol | 2.1.1.37 | - | -
5-Methyltetrahydropteroyltri-L-glutamate:L-homocysteine | 5-Methyltetrahydropteroyltri-L-glutamate + Homocysteine → L-Methionine + Tetrahydropteroyltri-L-glutamate | cytosol | 2.1.1.14 | - | -
O-Succinyl-L-homoserine succinate-lyase (adding cysteine) | H2S + O-Succinyl-L-homoserine → Succinate + H+ + Homocysteine | cytosol | 2.5.1.48, 4.2.99.9, 2.5.1.- | - | -
L-Cysteine:oxygen oxidoreductase | O2 + L-Cysteine → H+ + 3-Sulfinoalanine | cytosol | 1.13.11.20 | - | -
Acetyl-CoA:L-homoserine O-acetyltransferase | Acetyl-CoA + L-Homoserine → CoA + O-Acetyl-L-homoserine | cytosol | 2.3.1.31 | - | -
O-Acetyl-L-homoserine acetate-lyase (adding methanethiol) | H2S2O3 + O-Acetyl-L-homoserine + trdrd → Acetate + Sulfite + Homocysteine + trdox | cytosol | 2.5.1.49 | - | -
Succinyl-CoA:L-homoserine O-succinyltransferase | Succinyl-CoA + L-Homoserine → CoA + O-Succinyl-L-homoserine | cytosol | 2.3.1.46 | - | -
O-Succinyl-L-homoserine succinate-lyase (adding cysteine) | H2O + O-Succinyl-L-homoserine → NH3 + Succinate + H+ + 2-Oxobutyrate | cytosol | 2.5.1.48, 4.2.99.9 | - | -
L-cysteate bisulfite-lyase (deaminating) | H2O + L-Cysteate → NH3 + Pyruvate + Sulfite | cytosol | 4.4.1.25 | - | -